A KEGG organism pathway
Organism: Erythranthe guttata (spotted monkey flower) (Eukaryotes > Plants > Eudicots > Lopseed family)
Genes are placed on KEGG's reference pathway by orthology. The organism may not use every step.

[Reactions]
* L-Leucine <=> 4-Methyl-2-oxopentanoate. L-Leucine + 2-Oxoglutarate <=> 4-Methyl-2-oxopentanoate + L-Glutamate (R01090, EC 2.6.1.42). Catalysed by branched-chain amino acid aminotransferase: 105972740, 105973706, 105961569.
* L-Valine <=> 3-Methyl-2-oxobutanoic acid. L-Valine + 2-Oxoglutarate <=> 3-Methyl-2-oxobutanoic acid + L-Glutamate (R01214, EC 2.6.1.42). Catalysed by branched-chain amino acid aminotransferase: 105972740, 105973706, 105961569.
* L-Isoleucine <=> (S)-3-Methyl-2-oxopentanoic acid. L-Isoleucine + 2-Oxoglutarate <=> (S)-3-Methyl-2-oxopentanoic acid + L-Glutamate (R02199, EC 2.6.1.42). Catalysed by branched-chain amino acid aminotransferase: 105972740, 105973706, 105961569.
* Indolylmethylthiohydroximate => Indolylmethyl-desulfoglucosinolate. Indolylmethylthiohydroximate + UDP-glucose <=> Indolylmethyl-desulfoglucosinolate + UDP (R08164, EC 2.4.1.195). Catalysed by N-hydroxythioamide S-beta-glucosyltransferase: UGT74B1 (105966553).
* 2-(2'-Methylthio)ethylmalic acid <=> 3-(2'-Methylthio)ethylmalic acid (R08620, EC 4.2.1.170). Catalysed by 3-isopropylmalate/(R)-2-methylmalate dehydratase large subunit: IIL1 (105950133).
* 2-Oxo-5-methylthiopentanoic acid <=> Homomethionine. 2-Oxo-5-methylthiopentanoic acid + L-Amino acid <=> Homomethionine + 2-Oxo acid (R08622, EC 2.6.1.-). Catalysed by branched-chain amino acid aminotransferase: 105972740, 105973706, 105961569.
* 4-Methylthiobutylthiohydroximate => 3-Methylthiopropyl-desulfoglucosinolate. 4-Methylthiobutylthiohydroximate + UDP-glucose <=> 3-Methylthiopropyl-desulfoglucosinolate + UDP (R08668, EC 2.4.1.195). Catalysed by N-hydroxythioamide S-beta-glucosyltransferase: UGT74B1.
* 2-(3'-Methylthio)propylmalic acid <=> 3-(3'-Methylthio)propylmalic acid (R08624, EC 4.2.1.170). Catalysed by 3-isopropylmalate/(R)-2-methylmalate dehydratase large subunit: IIL1.
* 2-Oxo-6-methylthiohexanoic acid <=> Dihomomethionine. 2-Oxo-6-methylthiohexanoic acid + L-Amino acid <=> Dihomomethionine + 2-Oxo acid (R08626, EC 2.6.1.-). Catalysed by branched-chain amino acid aminotransferase: 105972740, 105973706, 105961569.
* 2-(4'-Methylthio)butylmalic acid <=> 3-(4'-Methylthio)butylmalic acid (R08628, EC 4.2.1.170). Catalysed by 3-isopropylmalate/(R)-2-methylmalate dehydratase large subunit: IIL1.
* 2-(5'-Methylthio)pentylmalic acid <=> 3-(5'-Methylthio)pentylmalic acid (R08634, EC 4.2.1.170). Catalysed by 3-isopropylmalate/(R)-2-methylmalate dehydratase large subunit: IIL1.
* 2-(6'-Methylthio)hexylmalic acid <=> 3-(6'-Methylthio)hexylmalic acid (R08641, EC 4.2.1.170). Catalysed by 3-isopropylmalate/(R)-2-methylmalate dehydratase large subunit: IIL1.
* 2-(7'-Methylthio)heptylmalic acid <=> 3-(7'-Methylthio)heptylmalic acid (R08645, EC 4.2.1.170). Catalysed by 3-isopropylmalate/(R)-2-methylmalate dehydratase large subunit: IIL1.
* Phenylacetothiohydroximate => Benzyl-desulfoglucosinolate. UDP-glucose + Phenylacetothiohydroximate <=> UDP + Desulfoglucotropeolin (R03213, EC 2.4.1.195). Catalysed by N-hydroxythioamide S-beta-glucosyltransferase: UGT74B1.

This pathway is Glucosinolate biosynthesis - Erythranthe guttata (spotted monkey flower).
KEGG pathway egt00966
Class: Metabolism > Biosynthesis of other secondary metabolites
